DNA replication in Alysiella crassa

Class: Genetic information processing. Proteins placed by automatic annotation (unreviewed entries).

Member: ribonucleoside-diphosphate reductase (EC 1.17.4.1). Genes: nrdA (NCTC10283_01594, A0A376BSY6)
  a 2'-deoxyribonucleoside 5'-diphosphate + [thioredoxin]-disulfide + H2O = a ribonucleoside 5'-diphosphate + [thioredoxin]-dithiol [RHEA:23252]
Other members. Genes: nrdB (NCTC10283_02745, A0A376BWK8)
